Organism: Asparagus officinalis
Source: MapMan bin assignment (PLAZA 5.0)

Genes assigned to this bin (1):
- evm.TU.AsparagusV1_05.261.V1.1

MapMan bin: Protein biosynthesis > ribosome biogenesis > small ribosomal subunit (SSU) > SSU processome > pre-40S ribosomal subunit nuclear export > export factor (Ltv1)
Identifier: 17.1.3.2.2.1
Parent bin: Protein biosynthesis > ribosome biogenesis > small ribosomal subunit (SSU) > SSU processome > pre-40S ribosomal subunit nuclear export
